Organism: Schrenkiella parvula
Source: MapMan bin assignment (PLAZA 5.0)

Component (2):
Sp3g14440, Sp5g19570

E2 component Ubc7/13/14 (3):
Sp5g07090, Sp5g15220, Sp6g20970

Adaptor component HRD3 (2):
Sp1g16220, Sp5g28730

Substrate recruitment component OS9 (1):
Sp4g15930

Plant-specific component EBS7 (1):
Sp7g27770

Plant-specific component PAWH (2):
Sp2g12120 Sp7g16770

MapMan bin: Protein homeostasis > ubiquitin-proteasome system > membrane-associated protein degradation > ER-associated protein degradation (ERAD) > HRD1 E3 ubiquitin ligase complex
Identifier: 19.2.4.2.1
Parent bin: Protein homeostasis > ubiquitin-proteasome system > membrane-associated protein degradation > ER-associated protein degradation (ERAD)
Child terms with annotated genes: Protein homeostasis > ubiquitin-proteasome system > membrane-associated protein degradation > ER-associated protein degradation (ERAD) > HRD1 E3 ubiquitin ligase complex > E3 ubiquitin ligase component HRD1 (2); Protein homeostasis > ubiquitin-proteasome system > membrane-associated protein degradation > ER-associated protein degradation (ERAD) > HRD1 E3 ubiquitin ligase complex > E2 ubiquitin-conjugating component Ubc7/13/14 (3); Protein homeostasis > ubiquitin-proteasome system > membrane-associated protein degradation > ER-associated protein degradation (ERAD) > HRD1 E3 ubiquitin ligase complex > adaptor protein component HRD3 (2); Protein homeostasis > ubiquitin-proteasome system > membrane-associated protein degradation > ER-associated protein degradation (ERAD) > HRD1 E3 ubiquitin ligase complex > substrate recruitment component OS9 (1); Protein homeostasis > ubiquitin-proteasome system > membrane-associated protein degradation > ER-associated protein degradation (ERAD) > HRD1 E3 ubiquitin ligase complex > associated plant-specific component EBS7 (1); Protein homeostasis > ubiquitin-proteasome system > membrane-associated protein degradation > ER-associated protein degradation (ERAD) > HRD1 E3 ubiquitin ligase complex > associated plant-specific component PAWH (2)
